Organism: Pisum sativum
Source: MapMan bin assignment (PLAZA 5.0)

Genes assigned to this bin (39):
Psat1g030520, Psat1g051240, Psat1g139600, Psat1g167000, Psat2g030000, Psat2g046520, Psat2g050640, Psat2g084720, Psat2g184840, Psat3g036480, Psat3g125080, Psat3g142800, Psat4g018760, Psat4g044320, Psat4g084280, Psat4g085840, Psat4g167520, Psat4g187280, Psat5g042200, Psat5g066800, Psat5g069600, Psat5g080640, Psat5g118160, Psat5g147600, Psat5g307040,
Psat6g033240, Psat6g039360, Psat6g074400, Psat6g129320, Psat6g219320, Psat6g224320, Psat6g225640, Psat7g000920, Psat7g021000, Psat7g027960, Psat7g068280, Psat7g174520, Psat7g249120, Psat7g249200

MapMan bin: Protein modification > phosphorylation > TKL protein kinase superfamily > protein kinase (LRR-III)
Identifier: 18.4.1.3
Parent bin: Protein modification > phosphorylation > TKL protein kinase superfamily
